Organism: Pseudomonas nicosulfuronedens. Proteins placed by automatic annotation (unreviewed entries).

Sub-pathway: 3,4-dihydroxybenzoate from 3-dehydroquinate
Step 2 of 2: 3-dehydroshikimate dehydratase (EC 4.2.1.118). Genes: FAS41_15765 (A0A5R9RJV1)
  3-dehydroshikimate = 3,4-dihydroxybenzoate + H2O [RHEA:24848]

Pathway: 3,4-dihydroxybenzoate biosynthesis (aromatic compound metabolism) in Pseudomonas nicosulfuronedens.
